Organism: Medicago truncatula
Source: MapMan bin assignment (PLAZA 5.0)

Genes assigned to this bin (1):
- Medtr4g011570

MapMan bin: RNA processing > organelle machinery > RNA modification > C-to-U RNA editing > PPR-type RNA editing factor activities > RNA editing factor (ECB2/VAC1)
Identifier: 16.11.3.3.4.42
Parent bin: RNA processing > organelle machinery > RNA modification > C-to-U RNA editing > PPR-type RNA editing factor activities
